Target: Zswim5
Organism: Mus musculus (translated from human by orthology)
Evidence: text mining, prediction, high-throughput screens or automatic expansion of pathway diagrams; not curated as such by hand
Identifier: Q80TC6
Protein name: Zinc finger SWIM domain-containing protein 5

Text-mined or predicted regulation:
1. Transcription factors without a cited paper, each regulates transcription of Zswim5: Cebpa, Ctcf, E2f1, E2f4, Egr1, Esr1, Ets1, Fos, Foxa1, Gata2, Gata3, Hnf4a, Mitf, Stat1, Tfap2c, Znf263 [PAZAR, DoRothEA confidence D]; Hbp1, Pcgf2 [ReMap, DoRothEA confidence D]